Regulon: LOC107424606 targets
Species: Ziziphus jujuba
Database: PlantRegMap
Product: ethylene-responsive transcription factor ERF087
Method: promoter motif matches that lie in conserved elements or pass the FunTFBS conservation filter

Targets with a functional binding site (FunTFBS) (112):
LOC107425802, TRNAP-UGG, LOC107434799, LOC107407203, LOC107415305, LOC107405989, LOC107405090, LOC107412695, LOC107411276, LOC107420914, LOC107407456, LOC107424155, LOC107427053, LOC107421570, LOC107420225, LOC107428958, LOC107407015, LOC107406617, LOC107425089, LOC107425216, LOC107421153, LOC107407915, LOC107406327, LOC107406722, LOC107430801,
LOC107423686, LOC107422318, LOC107406336, LOC107407202, LOC107410251, LOC107430777, LOC107420854, LOC107427685, LOC107404865, TRNAM-CAU, LOC107423781, LOC107434912, LOC107426710, LOC107418370, LOC107411014, LOC107411425, LOC107430929, LOC107420256, LOC107420661, LOC107428806, LOC107427353, LOC107424677, LOC107435054, LOC107435993, LOC107422366,
LOC107407905, LOC107410562, LOC107425282, LOC107413260, LOC107419271, LOC107430209, LOC107420010, LOC107432448, LOC107434634, LOC107433825, LOC107417835, LOC107426494, LOC107414273, LOC107420219, LOC107423009, LOC107429272, LOC107426661, LOC107407348, LOC107435810, LOC107417071, LOC107405268, LOC107410225, LOC107416546, LOC107433462, LOC107418892,
LOC107406984, LOC107407016, LOC107432446, LOC107429679, LOC107434276, LOC107425400, LOC107430234, LOC107421699, LOC107415932, LOC107420725, LOC107419116, LOC107425903, LOC107414843, LOC107418674, LOC107433728, LOC107415649, LOC107403723, LOC107433712, LOC107403942, LOC107420539, LOC107421223, LOC107413895, LOC107414861, LOC107417609, LOC107417203,
LOC107420570, LOC107404869, LOC107413523, LOC107423782, LOC107419698, LOC107405772, LOC107405536, LOC107421981, LOC107427925, LOC107414255, LOC107427190, LOC107414872

Targets with a motif in a conserved element (339):
LOC107403551, LOC107403719, LOC107403750, LOC107403787, LOC107403959, LOC107403979, LOC107404054, LOC107404323, LOC107404421, LOC107404545, LOC107404697, LOC107405354, LOC107405398, LOC107405503, LOC107405913, LOC107405936, LOC107405968, LOC107406081, LOC107406143, LOC107406153, LOC107406195, LOC107406338, LOC107406339, LOC107406488, LOC107406601,
LOC107406813, LOC107406940, LOC107406992, LOC107406999, LOC107407247, LOC107407341, LOC107407359, LOC107407480, LOC107407501, LOC107407503, LOC107407505, LOC107407546, LOC107409425, LOC107410261, LOC107410262, LOC107410286, LOC107410309, LOC107410323, LOC107410538, LOC107410539, LOC107410540, LOC107410649, LOC107410839, LOC107410893, LOC107410938,
LOC107411024, LOC107411029, LOC107411058, LOC107411154, LOC107411246, LOC107411337, LOC107411473, LOC107411541, LOC107411584, LOC107411658, LOC107411842, LOC107411849, LOC107411908, LOC107412114, LOC107412120, LOC107412170, LOC107412229, LOC107412294, LOC107412495, LOC107412497, LOC107412503, LOC107412538, LOC107412551, LOC107412735, LOC107412744,
LOC107412952, LOC107412953, LOC107413059, LOC107413162, LOC107413273, LOC107413380, LOC107413535, LOC107413786, LOC107413822, LOC107413884, LOC107413913, LOC107413917, LOC107413946, LOC107414029, LOC107414038, LOC107414069, LOC107414193, LOC107414247, LOC107414403, LOC107414416, LOC107414555, LOC107414644, LOC107414664, LOC107414794, LOC107414902,
LOC107415068, LOC107415071, LOC107415089, LOC107415122, LOC107415174, LOC107415195, LOC107415292, LOC107415500, LOC107415651, LOC107415882, LOC107415939, LOC107415948, LOC107415951, LOC107415974, LOC107415988, LOC107416039, LOC107416045, LOC107416055, LOC107416134, LOC107416539, LOC107416724, LOC107417090, LOC107417146, LOC107417147, LOC107417237,
LOC107417366, LOC107417370, LOC107417619, LOC107417621, LOC107417669, LOC107417677, LOC107417732, LOC107417738, LOC107417800, LOC107417999, LOC107418366, LOC107418379, LOC107418431, LOC107418479, LOC107418798, LOC107418807, LOC107418828, LOC107419063, LOC107419329, LOC107419855, LOC107419896, LOC107419901, LOC107420000, LOC107420199, LOC107420215,
LOC107420245, LOC107420269, LOC107420752, LOC107420753, LOC107420773, LOC107420837, LOC107420929, LOC107421083, LOC107421097, LOC107421277, LOC107421289, LOC107421298, LOC107421373, LOC107421532, LOC107421554, LOC107421622, LOC107421710, LOC107421757, LOC107421836, LOC107422241, LOC107422365, LOC107422448, LOC107422617, LOC107422630, LOC107422631,
LOC107422668, LOC107422733, LOC107422948, LOC107423071, LOC107423184, LOC107423392, LOC107423446, LOC107423462, LOC107423576, LOC107423580, LOC107423610, LOC107423633, LOC107423701, LOC107423787, LOC107423790, LOC107423883, LOC107423960, LOC107424009, LOC107424076, LOC107424140, LOC107424150, LOC107424185, LOC107424190, LOC107424195, LOC107424215,
LOC107424220, LOC107424276, LOC107424316, LOC107424453, LOC107424501, LOC107424509, LOC107424539, LOC107424589, LOC107424606, LOC107424608, LOC107424632, LOC107424654, LOC107424749, LOC107424755, LOC107425154, LOC107425262, LOC107425320, LOC107425378, LOC107425437, LOC107425511, LOC107425847, LOC107426039, LOC107426136, LOC107426148, LOC107426177,
LOC107426267, LOC107426488, LOC107426551, LOC107426574, LOC107426725, LOC107426764, LOC107426796, LOC107426810, LOC107426844, LOC107426857, LOC107426996, LOC107427071, LOC107427130, LOC107427154, LOC107427173, LOC107427270, LOC107427350, LOC107427351, LOC107427384, LOC107427425, LOC107427434, LOC107427444, LOC107427843, LOC107427902, LOC107427997,
LOC107428080, LOC107428081, LOC107428109, LOC107428370, LOC107428424, LOC107428425, LOC107428762, LOC107428780, LOC107428788, LOC107428829, LOC107429004, LOC107429135, LOC107429222, LOC107429407, LOC107429413, LOC107429542, LOC107429699, LOC107429853, LOC107429894, LOC107429932, LOC107430583, LOC107430588, LOC107430657, LOC107431083, LOC107431110,
LOC107431185, LOC107431229, LOC107431283, LOC107431292, LOC107431433, LOC107431437, LOC107431449, LOC107431537, LOC107431598, LOC107431635, LOC107431692, LOC107431724, LOC107431746, LOC107431749, LOC107431750, LOC107431842, LOC107431853, LOC107431970, LOC107432234, LOC107432301, LOC107432343, LOC107432345, LOC107432377, LOC107432404, LOC107432475,
LOC107432476, LOC107432528, LOC107432538, LOC107432555, LOC107432628, LOC107432738, LOC107432750, LOC107432808, LOC107432815, LOC107432906, LOC107432938, LOC107433249, LOC107433390, LOC107433516, LOC107433681, LOC107433905, LOC107433956, LOC107433997, LOC107434020, LOC107434054, LOC107434057, LOC107434185, LOC107434209, LOC107434234, LOC107434301,
LOC107434560, LOC107434608, LOC107434940, LOC107435072, LOC107435262, LOC107435943, LOC107435967, LOC107435988, TRNAG-GCC, TRNAK-CUU, TRNAK-UUU, TRNAP-CGG, TRNAR-ACG, TRNAV-AAC
